A KEGG organism pathway
Organism: Azoarcus olearius BH72 (Prokaryotes > Bacteria > Betaproteobacteria > Azoarcus)
Projected from a reference pathway through KEGG orthologs, so not all of it need apply to this organism.

Genes:
* azo1783: conserved hypothetical membrane protein [K01115; EC 3.1.4.4]

The pathway described above: Endocytosis - Azoarcus olearius BH72
KEGG pathway azo04144
Class: Cellular Processes > Transport and catabolism
